Alpha-ribazole biosynthesis in Flavobacterium segetis

Class: Nucleoside biosynthesis. Proteins placed by automatic annotation (unreviewed entries).

Sub-pathway: alpha-ribazole from 5,6-dimethylbenzimidazole
Step 1 of 2: nicotinate-nucleotide--dimethylbenzimidazole phosphoribosyltransferase (EC 2.4.2.21). Genes: cobT (SAMN05444396_101329, A0A1M5EE21)
  5,6-dimethylbenzimidazole + nicotinate beta-D-ribonucleotide = alpha-ribazole 5'-phosphate + nicotinate + H(+) [RHEA:11196]
